Pathway: Ubiquinone and other terpenoid-quinone biosynthesis - Pseudonocardia petroleophila
KEGG pathway ppel00130
Organism: Pseudonocardia petroleophila (Prokaryotes > Bacteria > Actinomycetota > Pseudonocardia)
Projected from a reference pathway through KEGG orthologs, so not all of it need apply to this organism.
Class: Metabolism > Metabolism of cofactors and vitamins

Ubiquinone (UQ), also called coenzyme Q, and plastoquinone (PQ) are electron carriers in oxidative phosphorylation and photosynthesis, respectively. The quinoid nucleus of ubiquinone is derived from the shikimate pathway; 4-hydroxybenzoate is directly formed from chorismate in bacteria, while it can be formed from either chorismate or tyrosine in yeast. The following biosynthesis of terpenoid moiety involves reactions of prenylation, decarboxylation, and three hydroxylations alternating with three methylations. The order of these reactions are somewhat different between bacteria and yeast. Phylloquinone (vitamin K1), menaquinone (vitamin K2), and tocopherol (vitamin E) are fat-soluble vitamins. Phylloquinone is a compound present in all photosynthetic plants serving as a cofactor for photosystem I-mediated electron transport. Menaquinone is an obligatory component of the electron-transfer pathway in bacteria.

[Menaquinone biosynthesis, chorismate (+ polyprenyl-PP) => menaquinol (module M00116, partly present)]
Step 1: Chorismate <=> Isochorismate (R01717, EC 5.4.4.2). Catalysed by menaquinone-specific isochorismate synthase: H6H00_11595.
Step 2: Isochorismate => 2-Succinyl-5-enolpyruvyl-6-hydroxy-3-cyclohexene-1-carboxylate. Isochorismate + 2-Oxoglutarate <=> 2-Succinyl-5-enolpyruvyl-6-hydroxy-3-cyclohexene-1-carboxylate + CO2 (R08165, EC 2.2.1.9). Catalysed by 2-succinyl-5-enolpyruvyl-6-hydroxy-3-cyclohexene-1-carboxylate synthase: menD (H6H00_11550).
Step 3: 2-Succinyl-5-enolpyruvyl-6-hydroxy-3-cyclohexene-1-carboxylate => (1R,6R)-6-Hydroxy-2-succinylcyclohexa-2,4-diene-1-carboxylate. Reaction R08166. No gene is listed for this step.
Step 4: (1R,6R)-6-Hydroxy-2-succinylcyclohexa-2,4-diene-1-carboxylate => 2-Succinylbenzoate. 2-Succinylbenzoate + H2O <=> (1R,6R)-6-Hydroxy-2-succinylcyclohexa-2,4-diene-1-carboxylate (R04031, EC 4.2.1.113). Catalysed by o-succinylbenzoate synthase: H6H00_00290.
Step 5: 2-Succinylbenzoate => 2-Succinylbenzoyl-CoA. ATP + 2-Succinylbenzoate + CoA <=> AMP + Diphosphate + 2-Succinylbenzoyl-CoA (R04030, EC 6.2.1.26). Catalysed by o-succinylbenzoate---CoA ligase: H6H00_11405.
Step 6: 2-Succinylbenzoyl-CoA <=> 1,4-Dihydroxy-2-naphthoyl-CoA. 2-Succinylbenzoyl-CoA <=> 1,4-Dihydroxy-2-naphthoyl-CoA + H2O (R07263, EC 4.1.3.36). Catalysed by naphthoate synthase: H6H00_11415, H6H00_18020.
Step 7: 1,4-Dihydroxy-2-naphthoyl-CoA => 1,4-Dihydroxy-2-naphthoate. Reaction R07262. No gene is listed for this step.
Step 8: 1,4-Dihydroxy-2-naphthoate + all-trans-Polyprenyl diphosphate => Demethylmenaquinol. all-trans-Polyprenyl diphosphate + 1,4-Dihydroxy-2-naphthoate <=> Demethylmenaquinol + Diphosphate + CO2 (R10757, EC 2.5.1.74). Catalysed by 1,4-dihydroxy-2-naphthoate polyprenyltransferase: H6H00_11395.
Step 9: Demethylmenaquinol => Menaquinol. Demethylmenaquinol + S-Adenosyl-L-methionine <=> Menaquinol + S-Adenosyl-L-homocysteine (R09736, EC 2.1.1.163). Catalysed by demethylmenaquinone methyltransferase / 2-methoxy-6-polyprenyl-1,4-benzoquinol methylase: H6H00_11630.

[Further reactions]
  2-Methoxy-6-all-trans-polyprenyl-1,4-benzoquinol => 5-Methoxy-2-methyl-3-(all-trans-polyprenyl)benzene-1,4-diol. S-Adenosyl-L-methionine + 2-Methoxy-6-all-trans-polyprenyl-1,4-benzoquinol <=> S-Adenosyl-L-homocysteine + 5-Methoxy-2-methyl-3-(all-trans-polyprenyl)benzene-1,4-diol (R09737, EC 2.1.1.201). Catalysed by demethylmenaquinone methyltransferase / 2-methoxy-6-polyprenyl-1,4-benzoquinol methylase: H6H00_11630.
  4-Hydroxy-3-polyprenylbenzoate => 2-Polyprenylphenol. 2-Polyprenylphenol + CO2 <=> 4-Hydroxy-3-polyprenylbenzoate (R04985, EC 4.1.1.98). Catalysed by flavin prenyltransferase: H6H00_05625.
  2-Polyprenyl-6-hydroxyphenol => 2-Polyprenyl-6-methoxyphenol. 2-Polyprenyl-6-hydroxyphenol + S-Adenosyl-L-methionine <=> 2-Polyprenyl-6-methoxyphenol + S-Adenosyl-L-homocysteine (R08769, EC 2.1.1.222). Catalysed by 2-polyprenyl-6-hydroxyphenyl methylase / 3-demethylubiquinone-9 3-methyltransferase: H6H00_20940.
  3-Demethylubiquinol => Ubiquinol. S-Adenosyl-L-methionine + 3-Demethylubiquinol <=> S-Adenosyl-L-homocysteine + Ubiquinol (R12657, EC 2.1.1.64). Catalysed by 2-polyprenyl-6-hydroxyphenyl methylase / 3-demethylubiquinone-9 3-methyltransferase: H6H00_20940.
  3-(4-Hydroxyphenyl)pyruvate => Homogentisate. 3-(4-Hydroxyphenyl)pyruvate + Oxygen <=> Homogentisate + CO2 (R02521, EC 1.13.11.27). Catalysed by 4-hydroxyphenylpyruvate dioxygenase: hppD (H6H00_13745).
  2-Polyprenyl-6-methoxy-1,4-benzoquinone + S-Adenosyl-L-methionine <=> 2-Polyprenyl-3-methyl-6-methoxy-1,4-benzoquinone + S-Adenosyl-L-homocysteine (R08774). Catalysed by demethylmenaquinone methyltransferase / 2-methoxy-6-polyprenyl-1,4-benzoquinol methylase: H6H00_11630.

[Compounds on the reference map, across all species]
L-Tyrosine; 4-Hydroxybenzoate; p-Coumaroyl-CoA; Chorismate; Geranyl diphosphate; Geranylgeranyl diphosphate; Ubiquinol; trans-Cinnamate; Homogentisate; 4-Coumarate; Menaquinone; Isochorismate; 3-(4-Hydroxyphenyl)pyruvate; Phylloquinone; alpha-Tocopherol; gamma-Tocopherol; 2-Succinylbenzoate; 4-Hydroxybenzoyl-CoA; 2-Succinylbenzoyl-CoA; Phylloquinol; 1,4-Dihydroxy-2-naphthoate; (R)-3-(4-Hydroxyphenyl)lactate; 4-(beta-D-Glucosyloxy)benzoate; all-trans-Nonaprenyl diphosphate; Phytyl diphosphate; 2-Polyprenylphenol; (1R,6R)-6-Hydroxy-2-succinylcyclohexa-2,4-diene-1-carboxylate; Menaquinol; all-trans-Polyprenyl diphosphate; 4-Hydroxy-3-polyprenylbenzoate; Vitamin K1 epoxide; Spirodilactone; Geranylhydroquinone; 2-Phytyl-1,4-naphthoquinone; delta-Tocopherol; beta-Tocopherol; alpha-Tocotrienol; beta-Tocotrienol; gamma-Tocotrienol; delta-Tocotrienol; 1,4-Dihydroxy-2-naphthoyl-CoA; 2-Methyl-6-phytylquinol; 2,3-Dimethyl-5-phytylquinol; 2-Succinyl-5-enolpyruvyl-6-hydroxy-3-cyclohexene-1-carboxylate; Plastoquinol-9; Futalosine; Dehypoxanthine futalosine; Cyclic dehypoxanthine futalosine; 1,4-Dihydroxy-6-naphthoate; Shikonin; 2-Polyprenyl-6-hydroxyphenol; 2-Polyprenyl-6-methoxyphenol; 3,4-Dihydroxy-5-polyprenylbenzoate; 3-Methoxy-4-hydroxy-5-polyprenylbenzoate; 2-Methyl-6-solanyl-1,4-benzoquinol; Geranyl-hydroxybenzoate; 3''-Hydroxy-geranylhydroquinone; Deoxyshikonin; Dihydroechinofuran; Dihydroshikonofuran; Demethylmenaquinol; 2-Methoxy-6-all-trans-polyprenyl-1,4-benzoquinol; 5-Methoxy-2-methyl-3-(all-trans-polyprenyl)benzene-1,4-diol; 2,3-Epoxymenaquinone; 6-Geranylgeranyl-2-methylbenzene-1,4-diol; 6-Geranylgeranyl-2,3-dimethylbenzene-1,4-diol; 3-[(1-Carboxyvinyl)oxy]benzoate; 6-Amino-6-deoxyfutalosine; Demethylphylloquinol; 3-Demethylubiquinol; 2-Carboxy-1,4-naphthoquinone

[Related pathways]
  Oxidative phosphorylation; Phenylalanine, tyrosine and tryptophan biosynthesis; Terpenoid backbone biosynthesis
